MapMan bin: Secondary metabolism > phenolics > flavonoid biosynthesis > flavonol glycosides > flavonol-3-O-glycoside rhamnosyltransferase
Species: Brassica napus
Database: MapMan bin assignment (PLAZA 5.0)
Identifier: 9.2.2.7.3
Parent bin: Secondary metabolism > phenolics > flavonoid biosynthesis > flavonol glycosides

Genes assigned to this bin (10):
A07p29600, A06p02590, C06p33770, C03p89960, C06p06460, C06p06470, A06p02580, C04p63480, A08p02890, A04p26110
